A KEGG organism pathway
Organism: Alternaria alternata (Eukaryotes > Fungi > Ascomycetes > Dothideomycetes)
Projected from a reference pathway through KEGG orthologs, so not all of it need apply to this organism.

Reactions
  Succinate + Quinone => Fumarate + Hydroquinone. Quinone + Succinate <=> Hydroquinone + Fumarate (R02164, EC 1.3.5.1). Catalysed by succinate dehydrogenase (ubiquinone) flavoprotein subunit: CC77DRAFT_1025328, CC77DRAFT_979964; succinate dehydrogenase (ubiquinone) iron-sulfur subunit: CC77DRAFT_1020093; succinate dehydrogenase (ubiquinone) cytochrome b560 subunit: CC77DRAFT_1018443.
  Ubiquinone + NADH + H+ => Ubiquinol + NAD+. Ubiquinone + NADH + H+ + 4 H+ <=> Ubiquinol + NAD+ + 4 H+ (R11945, EC 7.1.1.2). Catalysed by NADH dehydrogenase (ubiquinone) Fe-S protein 1: CC77DRAFT_1052508; NADH dehydrogenase (ubiquinone) Fe-S protein 2: subunit; NADH dehydrogenase (ubiquinone) Fe-S protein 3: CC77DRAFT_1020506; NADH dehydrogenase (ubiquinone) Fe-S protein 7: CC77DRAFT_1022474, CC77DRAFT_191163; NADH dehydrogenase (ubiquinone) Fe-S protein 8: CC77DRAFT_1023576; NADH dehydrogenase (ubiquinone) flavoprotein 1: CC77DRAFT_1020472; NADH dehydrogenase (ubiquinone) flavoprotein 2: CC77DRAFT_1023792.
  Ubiquinone + Succinate <=> Ubiquinol + Fumarate (R13223, EC 1.3.5.1). Catalysed by succinate dehydrogenase (ubiquinone) flavoprotein subunit: CC77DRAFT_1025328, CC77DRAFT_979964; succinate dehydrogenase (ubiquinone) iron-sulfur subunit: CC77DRAFT_1020093.

Other genes on the map
  CC77DRAFT_1024482: NADH dehydrogenase I,
  CC77DRAFT_1082880: hypothetical protein [K03937]
  CC77DRAFT_1059178: NADH:ubiquinone oxidoreductase 11.5kD subunit [K03938]
  CC77DRAFT_567557: NADH-ubiquinone oxidoreductase [K03939]
  CC77DRAFT_1056982: NADH-ubiquinone oxidoreductase 105 kDa subunit [K03946]
  CC77DRAFT_981847: hypothetical protein [K03949]
  CC77DRAFT_1094389: NADH dehydrogenase, alpha subcomplex, subunit 6 [K03950]
  CC77DRAFT_1097302: NADH-ubiquinone oxidoreductase 20.8 kDa subunit [K03952]
  CC77DRAFT_981412: NADH-ubiquinone oxidoreductase-like protein 40 kDa subunit [K03953]
  CC77DRAFT_1057954: hypothetical protein [K11353]
  CC77DRAFT_934028: hypothetical protein [K03959]
  CC77DRAFT_1022850: hypothetical protein [K03963]
  CC77DRAFT_1019359: hypothetical protein [K03964]
  CC77DRAFT_927665: hypothetical protein [K03965]
  CC77DRAFT_1042367: hypothetical protein [K03885; EC 1.6.5.9]
  CC77DRAFT_1061829: FAD/NAD(P)-binding domain-containing protein [K03885; EC 1.6.5.9]

This pathway is Oxidative phosphorylation - Alternaria alternata.
KEGG pathway aalt00190
Class: Metabolism > Energy metabolism

Modules complete in this genome
  NADH dehydrogenase (ubiquinone) Fe-S protein/flavoprotein complex, mitochondria (M00143)
  Succinate dehydrogenase (ubiquinone) (M00148)
